Fatty acid beta-oxidation in Daphoenositta chrysoptera

Class: Lipid metabolism. Proteins placed by automatic annotation (unreviewed entries).

Member: carnitine O-palmitoyltransferase (EC 2.3.1.21). Genes: Cpt1a (DAPCHR_R02805, A0A7K6FW50)
  (R)-carnitine + hexadecanoyl-CoA = O-hexadecanoyl-(R)-carnitine + CoA [RHEA:12661]
Member: carnitine O-palmitoyltransferase (EC 2.3.1.21); carnitine O-octanoyltransferase (EC 2.3.1.137). Genes: Cpt2 (DAPCHR_R13613, A0A7K6FGU1)
  (R)-carnitine + hexadecanoyl-CoA = O-hexadecanoyl-(R)-carnitine + CoA [RHEA:12661]
  octanoyl-CoA + (R)-carnitine = O-octanoyl-(R)-carnitine + CoA [RHEA:17177]
  4,8-dimethylnonanoyl-CoA + (R)-carnitine = O-4,8-dimethylnonanoyl-(R)-carnitine + CoA [RHEA:44860]
  (R)-carnitine + (9Z)-octadecenoyl-CoA = O-(9Z)-octadecenoyl-(R)-carnitine + CoA [RHEA:44856]
  (9Z)-tetradecenoyl-CoA + (R)-carnitine = O-(9Z)-tetradecenoyl-(R)-carnitine + CoA [RHEA:44848]
  eicosanoyl-CoA + (R)-carnitine = O-eicosanoyl-(R)-carnitine + CoA [RHEA:44844]
  (5Z)-tetradecenoyl-CoA + (R)-carnitine = O-(5Z)-tetradecenoyl-(R)-carnitine + CoA [RHEA:44852]
  dodecanoyl-CoA + (R)-carnitine = O-dodecanoyl-R-carnitine + CoA [RHEA:40279]
  decanoyl-CoA + (R)-carnitine = O-decanoyl-(R)-carnitine + CoA [RHEA:44828]
  (R)-carnitine + octadecanoyl-CoA = O-octadecanoyl-(R)-carnitine + CoA [RHEA:44840]
  tetradecanoyl-CoA + (R)-carnitine = O-tetradecanoyl-(R)-carnitine + CoA [RHEA:44832]
Member: carnitine O-octanoyltransferase (EC 2.3.1.137). Genes: Crot (DAPCHR_R03913, A0A7K6F414)
  octanoyl-CoA + (R)-carnitine = O-octanoyl-(R)-carnitine + CoA [RHEA:17177]
  4,8-dimethylnonanoyl-CoA + (R)-carnitine = O-4,8-dimethylnonanoyl-(R)-carnitine + CoA [RHEA:44860]
